Methylmalonic Aciduria and Homocystinuria
Mus musculus, Rat Genome Database disease ontology annotations

Identifier: DOID:9005614
Synonyms: Methylmalonic acidemia with homocystinuria
Parent terms: is a methylmalonic acidemia; is a homocystinuria
Child terms with annotated genes: methylmalonic aciduria and homocystinuria type cblC (4); methylmalonic aciduria and homocystinuria type cblD (2); methylmalonic aciduria and homocystinuria type cblF (1); methylmalonic aciduria and homocystinuria type cblG (1); methylmalonic acidemia and homocysteinemia cblX type (1); Methylmalonic Aciduria and Homocystinuria, cblJ Type (1); Methylmalonic Aciduria and Homocystinuria, cblL Type (1)
Evidence codes: ISO sequence orthology

Genes annotated directly (2):
- Mmachc (methylmalonic aciduria cblC type, with homocystinuria): ISO from CTD PMID:19700356
- Prdx1 (peroxiredoxin 1): ISO from CTD

Further genes annotated to more specific terms (7):
Abcd4, Hcfc1, Lmbrd1, Mmadhc, Mtr, Thap11, Tsen54
